Pathway: Integrated stress response (ISR) signaling pathway - Halococcus dombrowskii
KEGG pathway hdo04156
Organism: Halococcus dombrowskii (Prokaryotes > Archaea > Methanobacteriota > Halococcus)
Genes are placed on KEGG's reference pathway by orthology. The organism may not use every step.
Class: Cellular Processes > Cell growth and death

## Genes
* MUK72_13050: translation initiation factor IF-2 subunit alpha [K03237]
* MUK72_03970: translation initiation factor IF-2 subunit beta [K03238]
* MUK72_04630: translation initiation factor IF-2 subunit gamma [K03242]
* MUK72_09945: translation initiation factor eIF-2B [K03680]
* MUK72_00545: tRNA-Met [K14230]
* MUK72_03890: tRNA-Ile [K14230]
* MUK72_06135: tRNA-Met [K14230]
* MUK72_08065: tRNA-Met [K14230]
* MUK72_14310: tRNA-Ile [K14230]
* MUK72_16035: tRNA-Met [K14230]
* MUK72_19085: tRNA-Met [K14230]
* dnaK (MUK72_12655): molecular chaperone DnaK [K04043]
* MUK72_02905: TCP-1/cpn60 chaperonin family protein [K04077; EC 5.6.1.7]
* MUK72_04655: TCP-1/cpn60 chaperonin family protein [K04077; EC 5.6.1.7]
* MUK72_05075: thermosome subunit [K04077; EC 5.6.1.7]
